Organism: Streptomyces zinciresistens K42. Proteins placed by automatic annotation (unreviewed entries).

Member: phenylacetate--CoA ligase (EC 6.2.1.30). Genes: SZN_33256 (G2GM99)
  2-phenylacetate + ATP + CoA = phenylacetyl-CoA + AMP + diphosphate [RHEA:20956]

Pathway: phenylacetate degradation (aromatic compound metabolism) in Streptomyces zinciresistens K42.
